Organism: Coffea canephora

Inferred computationally, by protein orthology, from the curated rice pathway; names of forms and residue numbers follow that pathway's proteins.

Steps (the source gives no order):

(1) Formation of L-Gln from L-Glu in cytosol
Reaction: NH3 + ATP + L-Glu → ADP + L-Gln + Pi
Takes place in: cytosol
Enzyme or catalyst: glutamate-ammonia ligase, glutamine synthetase activity (EC 6.3.1.2)
Where:
  L-Glu = L-glutamate(1-)
  L-Gln = L-glutamine zwitterion
  glutamate-ammonia ligase = any of GSCOC_T00009233001, Homologues of glutamate-ammonia ligase
  Homologues of glutamate-ammonia ligase = any of GSCOC_T00022371001, GSCOC_T00036762001
Leads on, in another pathway, to: L-glutamine+2-oxaloglutarate+ 2 reduced ferredoxins->2 L-glutamate+2 oxidized ferredoxins; glutamate synthesis (NADH dependent) plastidic

(2) nitrate reductase (NADH)
Reaction: H+ + NADH + NO3- → H2O + NAD+ + Nitrite
Takes place in: cytosol
Enzyme or catalyst: Homologues of nitrate reductase (LOC_OS02G53130), nitrate reductase (NADH) activity (EC 1.7.1.1)
Where:
  NO3- = nitrate
  Homologues of nitrate reductase (LOC_OS02G53130) = any of GSCOC_T00012037001, GSCOC_T00005331001

Genes (5): GSCOC_T00005331001, GSCOC_T00009233001, GSCOC_T00012037001, GSCOC_T00022371001, GSCOC_T00036762001

Name of the pathway: Nitrate assimilation
Plant Reactome R-CCN-1119291; GO: nitrate assimilation (GO:0042128)

Part of: Inorganic nutrients metabolism